EMBL GEMs Streptomyces yeochonensis CN732: Phosphate and sulfur
Organism: Streptomyces yeochonensis CN732
7 reactions and 1 gene.
The model file names no subsystems; reactions are grouped by the subsystem or pathway that their identifiers have in BiGG, VMH, KEGG or MetaCyc, so a group may be only a fragment of its pathway.

1. FMN dependent monooxygenase  ethanesulfonate (FDMO1)
   O2 + Ethanesulfonate + Flavin mononucleotide reduced → Acetaldehyde + FMN + H+ + H2O + Sulfite  (cytosol)
   Genes: WP_037914932.1

2. FmnRD dependent monooxygenase  methanesulfonate (FDMO_1)
   Methanesulfonate + O2 + Flavin mononucleotide reduced → Formaldehyde + FMN + H+ + H2O + Sulfite  (cytosol)
   Genes: WP_037914932.1

3. FMN dependent monooxygenase  butanesulfonate (FDMO2_1)
   O2 + Butanesulfonate + Flavin mononucleotide reduced → Butanal + FMN + H+ + H2O + Sulfite  (cytosol)
   Genes: WP_037914932.1

4. FMN dependent monooxygenase  hexanesulfonate (FDMO3_1)
   O2 + Flavin mononucleotide reduced + Hexanesulfonate → FMN + H+ + H2O + Sulfite + Hexanal  (cytosol)
   Genes: WP_037914932.1

5. FMN dependent monooxygenase  taurine (FDMO4_1)
   O2 + Taurine + Flavin mononucleotide reduced → FMN + H+ + H2O + Sulfite + Aminoacetaldehyde  (cytosol)
   Genes: WP_037914932.1

6. FMN dependent monooxygenase  sulfoacetate (FDMO5_1)
   O2 + Flavin mononucleotide reduced + Sulfoacetate → FMN + Glyoxylate + H+ + H2O + Sulfite  (cytosol)
   Genes: WP_037914932.1

7. FMN dependent monooxygenase  isethionate (FDMO6_1)
   O2 + Flavin mononucleotide reduced + Isethionate → FMN + Glycolaldehyde + H+ + H2O + Sulfite  (cytosol)
   Genes: WP_037914932.1